tRNA modification in Acetoanaerobium sticklandii DSM 519

Genome GCF_000196455.1 (Clostridia); 38 of 67 orthologous groups present.

- DusA, tRNA-dihydrouridine synthase (COG0042; EC 1.3.1.91): CLOST_RS04970 (WP_013361168.1, 322 aa)
- MiaA, tRNA A37 N6-isopentenylltransferase MiaA (COG0324; EC 2.5.1.75): CLOST_RS06330 (WP_013361443.1, 308 aa)
- MiaB, tRNA A37 methylthiotransferase MiaB (COG0621; EC 2.8.4.3): CLOST_RS06315 (WP_231853151.1, 462 aa), CLOST_RS08520 (WP_013361894.1, 442 aa), CLOST_RS09055 (WP_013362001.1, 454 aa)
- TsaB, tRNA A37 threonylcarbamoyladenosine modification protein TsaB (COG1214): CLOST_RS11560 (WP_013362509.1, 230 aa)
- TsaC, tRNA A37 threonylcarbamoyladenosine synthetase subunit TsaC/SUA5/YrdC (COG0009; EC 2.7.7.87): CLOST_RS10730 (WP_013362343.1, 347 aa)
- TsaD, tRNA A37 threonylcarbamoyltransferase TsaD (COG0533; EC 2.3.1.234): CLOST_RS06895 (WP_162091641.1, 300 aa), CLOST_RS11550 (WP_013362507.1, 339 aa)
- TsaE, tRNA A37 threonylcarbamoyladenosine biosynthesis protein TsaE (COG0802): CLOST_RS11565 (WP_013362510.1, 150 aa)
- TcdA, tRNA A37 threonylcarbamoyladenosine dehydratase (COG1179): CLOST_RS09280 (WP_013362047.1, 235 aa)
- Bud32, tRNA A37 threonylcarbamoyltransferase component Bud32 (COG3642): CLOST_RS10530 (WP_041487194.1, 204 aa)
- TrmB, tRNA G46 N7-methylase TrmB (COG0220; EC 2.1.1.33): CLOST_RS09765 (WP_013362147.1, 222 aa)
- TrmD, tRNA G37 N-methylase TrmD (COG0336; EC 2.1.1.228): CLOST_RS08005 (WP_013361789.1, 251 aa)
- MnmA, tRNA U34 2-thiouridine synthase MnmA/TrmU, contains the PP-loop ATPase domain (COG0482; EC 2.8.1.13): CLOST_RS00930 (WP_259369991.1, 381 aa)
- MnmE, tRNA U34 5-carboxymethylaminomethyl modifying GTPase MnmE/TrmE (COG0486): CLOST_RS13095 (WP_013362791.1, 459 aa)
- MnmG, tRNA U34 5-carboxymethylaminomethyl modifying enzyme MnmG/GidA (COG0445): CLOST_RS13075 (WP_013362787.1, 631 aa)
- PcnB, tRNA nucleotidyltransferase/poly(A) polymerase (COG0617; EC 2.7.7.72): CLOST_RS03025 (WP_013360771.1, 444 aa), CLOST_RS10775 (WP_013362352.1, 473 aa)
- QueA, S-adenosylmethionine:tRNA-ribosyltransferase-isomerase (queuine synthetase) (COG0809; EC 2.4.99.17): CLOST_RS06725 (WP_013361526.1, 341 aa)
- QueE, 7-carboxy-7-deazaguanine synthase NrdG/QueE (COG0602; EC:4.3.99.3): CLOST_RS05005 (WP_013361175.1, 170 aa)
- QueG, Epoxyqueuosine reductase QueG (queuosine biosynthesis) (COG1600; EC 1.17.99.6): CLOST_RS05690 (WP_013361313.1, 294 aa)
- SelU, tRNA 2-selenouridine synthase SelU, contains rhodanese domain (COG2603; EC 2.5.1.-): CLOST_RS08525 (WP_013361895.1, 347 aa)
- SpoU, tRNA G18 (ribose-2'-O)-methylase SpoU (COG0566; EC 2.1.1.34): CLOST_RS05895 (WP_013361354.1, 261 aa), CLOST_RS11180 (WP_013362433.1, 242 aa)
- TadA, tRNA(Arg) A34 adenosine deaminase TadA (COG0590; EC 3.5.4.33): CLOST_RS00540 (WP_013360294.1, 154 aa), CLOST_RS00695 (WP_013360326.1, 157 aa)
- RluF, tRNA(Tyr)-35 pseudouridylate synthase RluF (COG1187): CLOST_RS06160 (WP_013361407.1, 243 aa), CLOST_RS07550 (WP_013361690.1, 235 aa), CLOST_RS09225 (WP_013362036.1, 236 aa)
- Tgt, Queuine/archaeosine tRNA-ribosyltransferase (COG0343; EC 2.4.2.29): CLOST_RS06720 (WP_013361525.1, 371 aa)
- TilS, tRNA(Ile)-lysidine synthase TilS/MesJ or tRNA-C32 2-thiocytidine synthase TtcA (COG0037; EC 6.3.4.19;EC 2.8.1.-): CLOST_RS01955 (WP_041487076.1, 372 aa), CLOST_RS04900 (WP_013361154.1, 464 aa), CLOST_RS05290 (WP_013361231.1, 290 aa)
- TmcAL, tRNA(Met) C34-N4-acetylcytidine synthase TmcAL (COG1323; EC 6.3.4.-): CLOST_RS09290 (WP_013362049.1, 410 aa)
- Trm4, tRNA-C34 or C48 C5-methylase Trm4/Trm9 (COG0144; EC:2.1.1.229;EC 2.1.1.-): CLOST_RS06155 (WP_013361406.1, 455 aa), CLOST_RS09360 (WP_041487178.1, 434 aa)
- TrmA, tRNA/tmRNA/rRNA uracil-C5-methylase, TrmA/RlmC/RlmD family (COG2265; EC 2.1.1.35;EC 2.1.1.189;EC 2.1.1.190): CLOST_RS06165 (WP_013361408.1, 449 aa), CLOST_RS08330 (WP_041487161.1, 458 aa)
- Dcm, tRNA-C38 C5-methylase DNMT2/TRDMT1 (COG0270; EC 2.1.1.204): CLOST_RS01695 (WP_013360531.1, 344 aa), CLOST_RS01705 (WP_041487071.1, 331 aa), CLOST_RS04300 (WP_081455066.1, 238 aa), CLOST_RS07850 (WP_013361755.1, 466 aa), CLOST_RS14195 (WP_081455067.1, 58 aa)
- CmoM, tRNA-U34 5-carboxymethoxyuridine methylase CmoM (COG2227; EC:2.1.1.-): CLOST_RS04495 (WP_013361072.1, 197 aa), CLOST_RS11415 (WP_013362479.1, 276 aa)
- TapT, tRNA-U47 aminocarboxypropyltransferase TapT (COG1187; EC:2.5.1.25): CLOST_RS06160 (WP_013361407.1, 243 aa), CLOST_RS07550 (WP_013361690.1, 235 aa), CLOST_RS09225 (WP_013362036.1, 236 aa)
- TrmK, tRNA-A22 N1-methylase (COG2384; EC 2.1.1.217): CLOST_RS08880 (WP_013361967.1, 242 aa)
- TrmL, tRNA(Leu) C34 or U34 (ribose-2'-O)-methylase TrmL, contains SPOUT domain (COG0219; EC 2.1.1.207): CLOST_RS05725 (WP_041487121.1, 156 aa)
- TrmN6, tRNA1(Val) A37 N6-methylase TrmN6 (COG4123; EC 2.1.1.223): CLOST_RS10790 (WP_013362356.1, 252 aa)
- TrmR, tRNA 5-hydroxyU34 O-methylase TrmR/YrrM (COG4122; EC 2.1.1.-): CLOST_RS06805 (WP_013361543.1, 219 aa), CLOST_RS12820 (WP_013362741.1, 406 aa)
- Trm14, tRNA-G6 N2-methylase Trm14 (COG0116; EC 2.1.1.256): CLOST_RS08860 (WP_013361963.1, 376 aa)
- TruA, tRNA-U38,U39,U40 pseudouridine synthase TruA (COG0101; EC 5.4.99.12): CLOST_RS05610 (WP_013361297.1, 245 aa), CLOST_RS10885 (WP_013362375.1, 249 aa)
- TruB, tRNA-U55 pseudouridine synthase TruB (COG0130; EC 5.4.99.25): CLOST_RS08550 (WP_013361900.1, 297 aa)
- Tyw1, Wyosine [tRNA(Phe)-imidazoG37] synthetase (COG0731; EC 4.1.3.44): CLOST_RS01625 (WP_013360517.1, 231 aa)
Not found in this genome: MiaE (COG4445), Pcc1 (COG2892), Trm11 (COG1041), MnmC (COG4121), QueC (COG0603), QueD (COG0720), QueFC (COG0780), CCA1 (COG1746), Cgi121 (COG1617), Gcd14 (COG2519), Pus10 (COG1258), SEN2 (COG1676), Tan1 (COG1818), Thg1 (COG4021), TiaS (COG1571), TmcA (COG1444), Trl1 (COG5324), Trm5 (COG2520), Trm7 (COG0293), TrmFO (COG1206), TrmJ (COG0565), CmoB (COG0500), TrmO (COG1720), TrmY (COG1901), Trm1 (COG1867), Trm10 (COG2419), TruD (COG0585), Tyw3 (COG1590),  (COG2117)
